Biotin biosynthesis in Megasphaera elsdenii DSM 20460

Class: Cofactor biosynthesis. Proteins placed by automatic annotation (unreviewed entries).

Sub-pathway: 7,8-diaminononanoate from 8-amino-7-oxononanoate (SAM route)
Step 1 of 1: adenosylmethionine--8-amino-7-oxononanoate transaminase (EC 2.6.1.62). Genes: bioA (MELS_0583, G0VMX7)
  (8S)-8-amino-7-oxononanoate + S-adenosyl-L-methionine = S-adenosyl-4-methylsulfanyl-2-oxobutanoate + (7R,8S)-7,8-diammoniononanoate [RHEA:16861]

Sub-pathway: biotin from 7,8-diaminononanoate
Step 1 of 2: dethiobiotin synthase (EC 6.3.3.3). Genes: bioD (MELS_0584, G0VMX8)
  (7R,8S)-7,8-diammoniononanoate + CO2 + ATP = (4R,5S)-dethiobiotin + ADP + phosphate + 3 H(+) [RHEA:15805]
  (7R,8S)-8-amino-7-(carboxyamino)nonanoate + ATP = (4R,5S)-dethiobiotin + ADP + phosphate + H(+) [RHEA:63684]
Step 2 of 2: biotin synthase (EC 2.8.1.6). Genes: bioB (MELS_1893, G0VS71)
  (4R,5S)-dethiobiotin + (sulfur carrier)-SH + 2 reduced [2Fe-2S]-[ferredoxin] + 2 S-adenosyl-L-methionine = (sulfur carrier)-H + biotin + 2 5'-deoxyadenosine + 2 L-methionine + 2 oxidized [2Fe-2S]-[ferredoxin] [RHEA:22060]
